AGORA2 Pseudomonas oleovorans MOIL14HWK12: Pyrimidine catabolism
Organism: Pseudomonas oleovorans MOIL14HWK12
13 reactions and 12 genes.
Reactions are grouped by the subsystem they have in other AGORA2 strains.

reaction | equation | compartment | EC | gene rule | PMID
Cytosine Deaminase | cytosine + H2O + H+ -> Ammonium + uracil | cytoplasm | 3.5.4.1 | g.206609.CDS.2336 | -
Cytidine Deaminase | Cytidine + H2O + H+ -> Ammonium + Uridine | cytoplasm | 3.5.4.5 | g.206609.CDS.1287 or g.206609.CDS.4100 | -
dCTP aminohydrolase (dUMP-forming) | dCTP + 2 H2O -> dUMP + Ammonium + Diphosphate | cytoplasm | - | g.206609.CDS.1287 | -
5-Nucleotidase (dUMP) | dUMP + H2O -> Deoxyuridine + phosphate | cytoplasm | 3.1.3.5, 3.1.3.89 | g.206609.CDS.2554 | -
Deoxycytidine Deaminase | Deoxycytidine + H2O + H+ -> Deoxyuridine + Ammonium | cytoplasm | 3.5.4.5 | g.206609.CDS.1287 or g.206609.CDS.4100 | -
Dihydropyrimidinase (5, 6-Dihydrouracil) | 5,6-dihydrouracil + H2O -> N-carbamoyl-beta-alaninate + H+ | cytoplasm | 3.5.2.2 | g.206609.CDS.2622 | -
B-Ureidopropionase | N-carbamoyl-beta-alaninate + H2O + 2 H+ -> beta-alanine + CO2 + Ammonium | cytoplasm | 3.5.1.6 | g.206609.CDS.707 | -
Dihydropyrimidinase (Dihydrothymine) | 5,6-dihydrothymine + H2O -> 3-Ureidoisobutyrate + H+ | cytoplasm | 3.5.2.2 | g.206609.CDS.2622 | -
Beta-Ureidopropionase (D-3-Amino-Isobutanoate Forming) | 3-Ureidoisobutyrate + H2O + 2 H+ -> D-3-Amino-isobutanoate + CO2 + Ammonium | cytoplasm | - | g.206609.CDS.707 | -
DUTP Diphosphatase | dUTP + H2O -> dUMP + H+ + Diphosphate | cytoplasm | 3.6.1.-, 3.6.1.23, 3.6.1.9 | g.206609.CDS.2561 or g.206609.CDS.1504 or g.206609.CDS.2203 | -
5-Methylcytosine aminohydrolase | 5-Methylcytosine + H2O + H+ -> Ammonium + Thymine | cytoplasm | 3.5.4.1 | g.206609.CDS.2336 | -
Thymidine Phosphorylase | phosphate + Thymidine <-> 2-Deoxy-D-ribose 1-phosphate + Thymine | cytoplasm | 2.4.2.2, 2.4.2.4 | g.206609.CDS.3343 or g.206609.CDS.1380 | -
P1,P4-Bis(5-nucleosyl)-tetraphosphate nucleotidohydrolase | H2O + P1,P4-Bis(5-uridyl) tetraphosphate; UppppU <-> 2 H+ + UMP + UTP | cytoplasm | 3.6.1.17 | g.206609.CDS.3990 | -